Vancomycin resistance - Streptomyces flavusporus
KEGG pathway sflu01502
Organism: Streptomyces flavusporus (Prokaryotes > Bacteria > Actinomycetota > Streptomyces)
The steps and any description are KEGG's general ones. This genome's genes are matched to them by orthology.
Only part of this genome's gene assignments is listed here.
Class: Human Diseases > Drug resistance: antimicrobial

Vancomycin (VCM) is a glycopeptide antibiotic agent that inhibits the synthesis of peptidolgycan in the production of bacterial cell walls. It is active in most Gram-positive bacteria and acts by binding to the D-Ala-D-Ala C-terminus of pentapeptide, thus blocking the addition of subunits to the peptidoglycan backbone. The resistance to VCM was first described among enterococci in the late 1980s in Europe. Subsequently, vancomycin-resistant enteococci (VRE) have been observed in many countries. The genes encoding resistance are carried on plasmids that can tranfer themselves from cell to cell and on tranponsons that can jump from plamids to the chromosome. Up to now, at least six resistance operon types are characterized, namely VanA, VanB, VanC, VanD, VanE and VanG. The VanA and VanB operons are detected on plasmids or in the chromosome, whereas the rest are found in the chromosome. In addition, Streptomyces, which is non-pathogenic, non-glycopeptide-producing actinomycete, also shows high-level resistance to VCM. In Streptomyces, novel genes (vanK and vanJ) are characterized with no counterparts found in the resistance clusters of pathogenic bacteria. The expression of vancomycin resistance pathway is induced by the VanS-VanR two component system, and D-Ala-D-Lac or D-Ala-D-Ser dipsipeptides are formed in place of D-Ala-D-Ala dipeptide. Thus, VCM cannot bind to pentadepsipeptide[D-Lac] or pentadepsipeptide[D-Ser]. The D-Ala-D-Lac variation shows high levels of resistance to VCM, especially in VanA type, wheras the D-Ala-D-Ser variation shows low levels of resistance. The modified pepidoglycan can interact with cross-linking enzymes (PBPs), thus cell wall is successfully formed.

## Genes
mraY (ACKTSN_34050): (GenBank) phospho-N-acetylmuramoyl-pentapeptide-transferase [K01000; EC 2.7.8.13]
alr (ACKTSN_18850): (GenBank) alanine racemase [K01775; EC 5.1.1.1]
ACKTSN_14120: D-alanine--D-alanine ligase family protein [K01921; EC 6.3.2.4]
murF (ACKTSN_34045): UDP-N-acetylmuramoyl-tripeptide--D-alanyl-D-alanine ligase [K01929; EC 6.3.2.10]
murG (ACKTSN_34065): (GenBank) undecaprenyldiphospho-muramoylpentapeptide beta-N-acetylglucosaminyltransferase [K02563; EC 2.4.1.227]
ACKTSN_33465: D-alanyl-D-alanine carboxypeptidase family protein [K07260; EC 3.4.17.14]
ACKTSN_00015: M15 family metallopeptidase [K08641; EC 3.4.13.22]
ACKTSN_38550: M15 family metallopeptidase [K08641; EC 3.4.13.22]
